3-(4-hydroxyphenyl)pyruvate biosynthesis

Organism: Streptococcus thermophilus CBC-S77
Source: Streptococcus_thermophilus_CBC_S77_PGDB PathoLogic 1.0 (computationally predicted pathway/genome database)

Identifier: PWY-5886
Synonyms: 4-hydroxyphenylpyruvic acid biosynthesis; 4-hydroxyphenylpyruvate biosynthesis
Pathway class: Aromatic Compound Biosynthesis
Evidence: computational

Reaction steps:
1. L-tyrosine + 2-oxoglutarate <=> 3-(4-hydroxyphenyl)pyruvate + L-glutamate (EC 2.6.1.1, 2.6.1.57, 2.6.1.5, 2.6.1.27; TYROSINE-AMINOTRANSFERASE-RXN)
   enzyme: Aspartate aminotransferase, encoded by NDNNOAAD_00126

Genes (1): NDNNOAAD_00126
